One subsystem of EMBL GEMs Blastopirellula marina DSM 3645, a genome-scale metabolic model of Blastopirellula marina DSM 3645: 3 reactions and 3 genes.
The model file names no subsystems; reactions are grouped by the subsystem or pathway that their identifiers have in BiGG, VMH, KEGG or MetaCyc, so a group may be only a fragment of its pathway.

1. Inorganic diphosphatase, EC 3.6.1.1
   H2O + Diphosphate => H+ + 2 Phosphate  (cytosol)
   Genes: WP_002652516.1 or WP_002653007.1

2. Inorganic triphosphatase, EC 3.6.1.25
   H2O + Inorganic triphosphate => H+ + Phosphate + Diphosphate  (cytosol)
   Genes: WP_002652516.1 or WP_002653007.1

3. Phosphoenolpyruvate carboxykinase, EC 4.1.1.49
   ATP + Oxaloacetate => ADP + CO2 + Phosphoenolpyruvate  (cytosol)
   Genes: WP_002654483.1

Genes: WP_002652516.1, WP_002653007.1, WP_002654483.1

Subsystem: Anaplerotic Reactions